One subsystem of Path2Models BMID000000140898, a genome-scale metabolic model of Anabaena variabilis (strain ATCC 29413 / PCC 7937): 38 reactions and 65 genes.
The model assigns no subsystems; reactions are grouped by the KEGG pathway of their KEGG reaction, so a group may be only a fragment of its pathway. Arrows are two-way because the pipeline did not curate directions.

reaction | equation | compartment | EC | gene rule | PMID
ATP:acetate phosphotransferase | acetyl phosphate(2-) + ADP <-> acetate + ATP | intracellular | 2.7.2.1, 2.7.2.15 | Ava_0490 or MetaCyc_GCY3_492_MONOMER | -
Acetaldehyde:NAD+ oxidoreductase | H2O + acetaldehyde + NAD(+) <-> 2 H(+) + NADH(2-) + acetate | intracellular | 1.17.1.4, 1.2.1.18, 1.2.1.19, 1.2.1.21, 1.2.1.22, 1.2.1.24, 1.2.1.28, 1.2.1.3, 1.2.1.31, 1.2.1.32, 1.2.1.36, 1.2.1.39, 1.2.1.41, 1.2.1.46, 1.2.1.47, 1.2.1.48, 1.2.1.5, 1.2.1.69, 1.2.1.8, 1.5.1.12 | Ava_1554 or Ava_2258 or Ava_3615 | -
Acetaldehyde:NADP+ oxidoreductase | H2O + NADP(+) + acetaldehyde <-> 2 H(+) + acetate + NADPH | intracellular | 1.2.1.3, 1.2.1.4, 1.2.1.5 | Ava_3615 or Ava_1554 or Ava_2258 | -
ATP:acetate adenylyltransferase | H(+) + acetate + ATP <-> diphosphate(3-) + acetyl AMP | intracellular | 6.2.1.1 | Ava_1206 | -
acetyl adenylate:CoA acetyltransferase | H(+) + AMP + acetyl-CoA(4-) <-> CoA + acetyl AMP | intracellular | 6.2.1.1 | Ava_1206 | -
diphosphate:acetate phosphotransferase | acetyl phosphate(2-) + phosphate <-> diphosphate(3-) + acetate | intracellular | 2.7.2.12 | Ava_0490 | -
Acetyl phosphate phosphohydrolase | H2O + acetyl phosphate(2-) <-> H(+) + acetate + phosphate | intracellular | 3.6.1.7 | Ava_4481 | -
Acetate:CoA ligase (ADP-forming) | CoA + acetate + ATP <-> acetyl-CoA(4-) + ADP + phosphate | intracellular | 6.2.1.13 | Ava_1206 | -
acetyl-CoA:enzyme N6-(dihydrolipoyl)lysine S-acetyltransferase | dihydrolipoylprotein + acetyl-CoA(4-) <-> CoA + [Dihydrolipoyllysine-residue acetyltransferase] S-acetyldihydrolipoyllysine | intracellular | 2.3.1.12 | Ava_3176 or Ava_1491 or Ava_1765 or Ava_1927 or Ava_3460 or Ava_4276 | -
R03270 | H(+) + [Dihydrolipoyllysine-residue acetyltransferase] S-acetyldihydrolipoyllysine + Thiamine diphosphate <-> 2-Hydroxyethyl-ThPP + Enzyme N6-(lipoyl)lysine | intracellular | 1.2.4.1 | Ava_1491 or Ava_4276 or Ava_1765 or Ava_1927 or Ava_3176 or Ava_3460 | -
pyruvate:thiamin diphosphate acetaldehydetransferase (decarboxylating) | H(+) + H(+) + pyruvate + Thiamine diphosphate <-> CO(2) + 2-Hydroxyethyl-ThPP | intracellular | 1.2.4.1, 2.2.1.6, 4.1.1.1 | Ava_1491 or Ava_4276 or Ava_2035 or Ava_2757 or Ava_3533 or Ava_1765 or Ava_1927 or Ava_3176 or Ava_3460 or MetaCyc_GCY3_1508_MONOMER or MetaCyc_GCY3_4326_MONOMER | -
phosphate:oxaloacetate carboxy-lyase (adding phosphate;phosphoenolpyruvate-forming) | H(+) + oxaloacetate + phosphate <-> CO(2) + H2O + phosphoenolpyruvate | intracellular | 4.1.1.31 | Ava_2134 | -
(S)-malate:NAD+ oxidoreductase (decarboxylating) | NAD(+) + (S)-malate <-> NADH(2-) + CO(2) + pyruvate | intracellular | 1.1.1.38, 1.1.1.39, 1.1.1.40, 4.1.1.3 | Ava_2458 or MetaCyc_GCY3_2486_MONOMER | -
pyruvate:ferredoxin 2-oxidoreductase (CoA-acetylating) | H(+) + CO(2) + reduced ferredoxin + acetyl-CoA(4-) <-> CoA + oxidized ferredoxin + pyruvate | intracellular | 1.2.7.-, 1.2.7.1 | Ava_1491 or Ava_1765 or Ava_1927 or Ava_3176 or Ava_3460 or Ava_4276 or Ava_1080 or Ava_3046 | -
ATP:pyruvate 2-O-phosphotransferase | pyruvate + ATP <-> H(+) + ADP + phosphoenolpyruvate | intracellular | 2.7.1.40 | Ava_0494 or Ava_1694 or Ava_3424 or Ava_0441 or Ava_3388 or Ava_3841 or Ava_4569 or MetaCyc_GCY3_496_MONOMER or MetaCyc_GCY3_1711_MONOMER | -
ATP:pyruvate,water phosphotransferase | H2O + pyruvate + ATP <-> 2 H(+) + AMP + phosphoenolpyruvate + phosphate | intracellular | 2.7.9.2 | Ava_0441 or Ava_3388 or Ava_3841 or Ava_4569 or Ava_0494 or Ava_1694 or MetaCyc_GCY3_5658_MONOMER or MetaCyc_GCY3_443_MONOMER or MetaCyc_GCY3_3432_MONOMER or MetaCyc_GCY3_3889_MONOMER or MetaCyc_GCY3_4629_MONOMER | -
NTP:pyruvate O2-phosphotransferase | pyruvate + ribonucleoside triphosphate <-> ribonucleoside diphosphate + phosphoenolpyruvate | intracellular | 2.7.1.40 | Ava_0494 or Ava_1694 or Ava_0441 or Ava_3388 or Ava_3841 or Ava_4569 | -
ATP:oxaloacetate carboxy-lyase (transphosphorylating;phosphoenolpyruvate-forming) | CO(2) + ADP + phosphoenolpyruvate <-> ATP + oxaloacetate | intracellular | 4.1.1.49 | Ava_2134 | -
(S)-malate:NAD+ oxidoreductase | H(+) + NADH(2-) + oxaloacetate <-> NAD(+) + (S)-malate | intracellular | 1.1.1.299, 1.1.1.37, 1.1.1.38 | Ava_1273 or MetaCyc_GCY3_1287_MONOMER | -
(S)-malate hydro-lyase (fumarate-forming) | H2O + fumarate(2-) <-> (S)-malate | intracellular | 4.2.1.2 | Ava_3556 or MetaCyc_GCY3_3602_MONOMER | -
(S)-malate:NADP+ oxidoreductase | H(+) + oxaloacetate + NADPH <-> NADP(+) + (S)-malate | intracellular | 1.1.1.299, 1.1.1.82 | Ava_1273 | -
acetyl-CoA:glyoxylate C-acetyltransferase (thioester-hydrolysing, carboxymethyl-forming) | H2O + acetyl-CoA(4-) + glyoxylate <-> H(+) + CoA + (S)-malate | intracellular | 2.3.3.9, 4.1.3.2 | - | -
(S)-Malate:NADP+ oxidoreductase(oxaloacetate-decarboxylating) | CO(2) + pyruvate + NADPH <-> NADP(+) + (S)-malate | intracellular | 1.1.1.38, 1.1.1.39, 1.1.1.40, 4.1.1.3 | MetaCyc_GCY3_2486_MONOMER | -
enzyme N6-(dihydrolipoyl)lysine:NAD+ oxidoreductase | H(+) + NADH(2-) + Enzyme N6-(lipoyl)lysine <-> dihydrolipoylprotein + NAD(+) | intracellular | 1.8.1.4 | Ava_1765 or Ava_1927 or Ava_3460 or Ava_1491 or Ava_3176 or Ava_4276 | -
(R)-Lactate:NAD+ oxidoreductase | H(+) + NADH(2-) + pyruvate <-> (R)-lactate + NAD(+) | intracellular | 1.1.1.28 | Ava_2660 or MetaCyc_GCY3_2693_MONOMER | -
(R)-S-Lactoylglutathione hydrolase | H(+) + (R)-lactate + glutathione <-> (R)-S-lactoylglutathionate(1-) + H2O | intracellular | 3.1.2.6 | Ava_0328 or Ava_1793 or MetaCyc_GCY3_329_MONOMER or MetaCyc_GCY3_1811_MONOMER | -
(R)-S-Lactoylglutathione methylglyoxal-lyase (isomerizing) | methylglyoxal + glutathione <-> (R)-S-lactoylglutathionate(1-) | intracellular | 4.4.1.5 | Ava_0139 or MetaCyc_GCY3_139_MONOMER | -
(R)-Lactaldehyde:NAD+ 2-oxidoreductase | H2O + NAD(+) + (R)-lactaldehyde <-> 2 H(+) + NADH(2-) + (R)-lactate | intracellular | 1.2.1.21, 1.2.1.23 | - | -
(S)-Lactate:NAD+ oxidoreductase | H(+) + NADH(2-) + pyruvate <-> (S)-lactate + NAD(+) | intracellular | 1.1.1.27 | MetaCyc_GCY3_1287_MONOMER | -
acetaldehyde:NAD+ oxidoreductase (CoA-acetylating) | H(+) + NADH(2-) + acetyl-CoA(4-) <-> CoA + acetaldehyde + NAD(+) | intracellular | 1.2.1.10 | - | -
GTP:oxaloacetate carboxy-lyase (adding GTP;phosphoenolpyruvate-forming) | H(+) + oxaloacetate + GTP <-> CO(2) + GDP(2-) + phosphoenolpyruvate | intracellular | 4.1.1.32 | Ava_2134 | -
ITP:oxaloacetate carboxy-lyase (adding ITP; phosphoenolpyruvate-forming) | H(+) + CO(2) + phosphoenolpyruvate + IDP <-> ITP(3-) + oxaloacetate | intracellular | 4.1.1.32, 4.1.1.49 | Ava_2134 | -
Acetyl-CoA:formate C-acetyltransferase | CoA + pyruvate <-> acetyl-CoA(4-) + formate | intracellular | 1.97.1.4, 2.3.1.54 | Ava_1491 or Ava_1765 or Ava_1927 or Ava_3176 or Ava_3460 or Ava_4276 | -
acetyl-CoA:3-methyl-2-oxobutanoate C-acetyltransferase (thioester-hydrolysing, carboxymethyl-forming) | H2O + acetyl-CoA(4-) + 3-methyl-2-oxobutanoate <-> H(+) + CoA + (2S)-2-isopropylmalate(2-) | intracellular | 2.3.3.13, 4.1.3.12 | Ava_2111 or Ava_3216 or MetaCyc_GCY3_2134_MONOMER or MetaCyc_GCY3_3259_MONOMER | -
acetyl-CoA:2-oxoglutarate C-acetyltransferase (thioester-hydrolysing, carboxymethyl forming) | H2O + 2-oxoglutarate + acetyl-CoA(4-) <-> H(+) + (2R)-homocitrate + CoA | intracellular | 2.3.3.14, 4.1.3.21 | Ava_0938 or Ava_3956 or Ava_4041 or MetaCyc_GCY3_948_MONOMER or MetaCyc_GCY3_4004_MONOMER or MetaCyc_GCY3_4089_MONOMER | -
Acetyl-CoA:carbon-dioxide ligase (ADP-forming) | H(+) + malonyl-CoA(5-) + ADP + phosphate <-> acetyl-CoA(4-) + ATP + bicarbonate | intracellular | 6.4.1.2 | Ava_0185 or Ava_0516 or Ava_2314 or Ava_2535 | -
acetyl-CoA:phosphate acetyltransferase | CoA + acetyl phosphate(2-) <-> acetyl-CoA(4-) + phosphate | intracellular | 2.3.1.8 | - | -
Succinate:ubiquinone oxidoreductase | succinate(2-) + Ubiquinone <-> Ubiquinol + fumarate(2-) | intracellular | 1.3.5.1 | Ava_0523 or Ava_0936 | -

Genes: Ava_1554, Ava_2258, Ava_3615, Ava_1491, Ava_4276, Ava_2035, Ava_2757, Ava_3533, Ava_1765, Ava_1927, Ava_3176, Ava_3460, MetaCyc_GCY3_1508_MONOMER, MetaCyc_GCY3_4326_MONOMER, Ava_0494, Ava_1694, Ava_3424, Ava_0441, Ava_3388, Ava_3841, Ava_4569, MetaCyc_GCY3_496_MONOMER, MetaCyc_GCY3_1711_MONOMER, Ava_3556, MetaCyc_GCY3_3602_MONOMER, Ava_1273, MetaCyc_GCY3_1287_MONOMER, Ava_2111, Ava_3216, MetaCyc_GCY3_2134_MONOMER, MetaCyc_GCY3_3259_MONOMER, Ava_0938, Ava_3956, Ava_4041, MetaCyc_GCY3_948_MONOMER, MetaCyc_GCY3_4004_MONOMER, MetaCyc_GCY3_4089_MONOMER, Ava_0490, MetaCyc_GCY3_492_MONOMER, Ava_2134, MetaCyc_GCY3_5658_MONOMER, MetaCyc_GCY3_443_MONOMER, MetaCyc_GCY3_3432_MONOMER, MetaCyc_GCY3_3889_MONOMER, MetaCyc_GCY3_4629_MONOMER, Ava_0139, MetaCyc_GCY3_139_MONOMER, Ava_2660, MetaCyc_GCY3_2693_MONOMER, Ava_0328, Ava_1793, MetaCyc_GCY3_329_MONOMER, MetaCyc_GCY3_1811_MONOMER, Ava_2458, MetaCyc_GCY3_2486_MONOMER, Ava_1206, Ava_0185, Ava_0516, Ava_2314, Ava_2535, Ava_4481, Ava_1080, Ava_3046, Ava_0523, Ava_0936

Subsystem: Pyruvate metabolism